# Peroxisome - Eggerthella sp. YY7918
KEGG pathway eyy04146
Organism: Eggerthella sp. YY7918 (Prokaryotes > Bacteria > Actinomycetota > Eggerthella)
Genes are placed on KEGG's reference pathway by orthology. The organism may not use every step.
Class: Cellular Processes > Transport and catabolism

Peroxisomes are essential organelles that play a key role in redox signalling and lipid homeostasis. They contribute to many crucial metabolic processes such as fatty acid oxidation, biosynthesis of ether lipids and free radical detoxification. The biogenesis of peroxisomes starts with the early peroxins PEX3, PEX16 and PEX19 and proceeds via several steps. The import of membrane proteins into peroxisomes needs PEX19 for recognition, targeting and insertion via docking at PEX3. Matrix proteins in the cytosol are recognized by peroxisomal targeting signals (PTS) and transported to the docking complex at the peroxisomal membrane. Peroxisomes' deficiencies lead to severe and often fatal inherited peroxisomal disorders (PD). PDs are usually classified in two groups. The first group is disorders of peroxisome biogenesis which include Zellweger syndrome, and the second group is single peroxisomal enzyme deficiencies.

## Genes
- Icd (EGYY_16370): isocitrate dehydrogenase [K00031; EC 1.1.1.42]
- KatE (EGYY_22190): catalase [K03781; EC 1.11.1.6]
